One subsystem of EMBL GEMs Flavobacterium succinicans LMG 10402, a genome-scale metabolic model of Flavobacterium succinicans LMG 10402: 3 reactions and 2 genes.
The model file names no subsystems; reactions are grouped by the subsystem or pathway that their identifiers have in BiGG, VMH, KEGG or MetaCyc, so a group may be only a fragment of its pathway.

reaction | equation | compartment | EC | gene rule | PMID
Allantoin transport in via proton symport | Allantoin [extracellular space] + H+ [extracellular space] <=> Allantoin [cytosol] + H+ [cytosol] | several | - | - | -
Deoxyadenosine kinase | ATP + Deoxyadenosine => ADP + DAMP + H+ | cytosol | 2.7.1.76 | WP_024982229.1 | -
Deoxyguanosine kinase | ATP + Deoxyguanosine => ADP + DGMP + H+ | cytosol | 2.7.1.113, 2.7.1.145, 2.7.1.74 | WP_024980451.1 | -

Subsystem: Purine metabolism